UMP biosynthesis via salvage pathway in Geodermatophilus nigrescens

Class: Pyrimidine metabolism. Proteins placed by automatic annotation (unreviewed entries).

Sub-pathway: UMP from uracil
Step 1 of 1: uracil phosphoribosyltransferase (EC 2.4.2.9). Genes: upp (SAMN05444351_3422, A0A1M5N5T6)
  UMP + diphosphate = 5-phospho-alpha-D-ribose 1-diphosphate + uracil [RHEA:13017]
